UDP-alpha-D-glucuronate biosynthesis in Magnetofaba australis IT-1

Class: Nucleotide-sugar biosynthesis. Proteins placed by automatic annotation (unreviewed entries).

Sub-pathway: UDP-alpha-D-glucuronate from UDP-alpha-D-glucose
Step 1 of 1: UDP-glucose 6-dehydrogenase (EC 1.1.1.22). Genes: MAIT1_05039 (A0A1Y2K7T6)
  UDP-alpha-D-glucose + 2 NAD(+) + H2O = UDP-alpha-D-glucuronate + 2 NADH + 3 H(+) [RHEA:23596]
